Pathway: Sulfur metabolism - Myotis lucifugus (little brown bat)
KEGG pathway mlf00920
Organism: Myotis lucifugus (little brown bat) (Eukaryotes > Animals > Mammals > Chiroptera)
The steps and any description are KEGG's general ones. This genome's genes are matched to them by orthology.
Class: Metabolism > Energy metabolism

Sulfur is an essential element for life and the metabolism of organic sulfur compounds plays an important role in the global sulfur cycle. Sulfur occurs in various oxidation states ranging from +6 in sulfate to -2 in sulfide (H2S). Sulfate reduction can occur in both an energy consuming assimilatory pathway and an energy producing dissimilatory pathway. The assimilatory pathway, which is found in a wide range of organisms, produces reduced sulfur compounds for the biosynthesis of S-containing amino acids and does not lead to direct excretion of sulfide. In the dissimilatory pathway, which is restricted to obligatory anaerobic bacterial and archaeal lineages, sulfate (or sulfur) is the terminal electron acceptor of the respiratory chain producing large quantities of inorganic sulfide. Both pathways start from the activation of sulfate by reaction with ATP to form adenylyl sulfate (APS). In the assimilatory pathway APS is converted to 3'-phosphoadenylyl sulfate (PAPS) and then reduced to sulfite, and sulfite is further reduced to sulfide by the assimilatory sulfite reductase. In the dissimilatory pathway APS is directly reduced to sulfite, and sulfite is further reduced to sulfide by the dissimilatory sulfite reductase. The capacity for oxidation of sulfur is quite widespread among bacteria and archaea, comprising phototrophs and chemolithoautotrophs. The SOX (sulfur-oxidation) system is a well-known sulfur oxidation pathway and is found in both photosynthetic and non-photosynthetic sulfur-oxidizing bacteria. Green sulfur bacteria and purple sulfur bacteria carry out anoxygenic photosynthesis with reduced sulfur compounds such as sulfide and elemental sulfur, as well as thiosulfate (in some species with the SOX system), as the electron donor for photoautotrophic growth. In some chemolithoautotrophic sulfur oxidizers (such as Thiobacillus denitrificans), it has been suggested that dissimilatory sulfur reduction enzymes operate in the reverse direction, forming a sulfur oxidation pathway from sulfite to APS and then to sulfate.

Reactions
Sulfate <=> Adenylyl sulfate. ATP + Sulfate <=> Diphosphate + Adenylyl sulfate (R00529, EC 2.7.7.4). Catalysed by 3'-phosphoadenosine 5'-phosphosulfate synthase: PAPSS2 (102433995), PAPSS1 (102440925).
Adenylyl sulfate => 3'-Phosphoadenylyl sulfate. ATP + Adenylyl sulfate <=> ADP + 3'-Phosphoadenylyl sulfate (R00509, EC 2.7.1.25). Catalysed by 3'-phosphoadenosine 5'-phosphosulfate synthase: PAPSS2, PAPSS1.
3'-Phosphoadenylyl sulfate => Adenylyl sulfate. 3'-Phosphoadenylyl sulfate + H2O <=> Adenylyl sulfate + Orthophosphate (R00508, EC 3.1.3.7). Catalysed by 3'(2'), 5'-bisphosphate nucleotidase: 102420759, BPNT1 (102429924); Golgi-resident PAP phosphatase: BPNT2 (102442941).
Sulfite => Sulfate. Sulfite + Oxygen + H2O <=> Sulfate + Hydrogen peroxide (R00533, EC 1.8.3.1). Catalysed by sulfite oxidase: SUOX (102439431).
Hydrogen sulfide => S-Sulfanylglutathione. Hydrogen sulfide + Glutathione + Quinone <=> S-Sulfanylglutathione + Hydroquinone (R11929, EC 1.8.5.8). Catalysed by eukaryotic sulfide quinone oxidoreductase: SQOR (102436321).
Methanethiol => Hydrogen sulfide. Methanethiol + Oxygen + H2O <=> Hydrogen sulfide + Formaldehyde + Hydrogen peroxide (R01851, EC 1.8.3.4). Catalysed by methanethiol oxidase: 102421985, SELENBP1 (102425163).
Thiosulfate => Sulfite. Thiosulfate + Cyanide ion <=> Sulfite + Thiocyanate (R01931, EC 2.8.1.1). Catalysed by thiosulfate/3-mercaptopyruvate sulfurtransferase: MPST (102440061), TST (102440586).

Compounds on the reference map, across all species
Acetate; Succinate; 3'-Phosphoadenylyl sulfate; Adenosine 3',5'-bisphosphate; Sulfate; L-Serine; L-Methionine; Acetaldehyde; Sulfur; Sulfite; L-Cysteine; L-Homocysteine; Adenylyl sulfate; Taurine; L-Homoserine; Hydrogen sulfide; Thiosulfate; Methanethiol; Acrylic acid; Dimethyl sulfide; Propenoyl-CoA; O-Acetyl-L-serine; 3-Hydroxypropanoate; O-Succinyl-L-homoserine; 4-Methylthio-2-oxobutanoic acid; Trithionate; Tetrathionate; S-Methyl-L-methionine; 2-(Methylthio)ethanesulfonate; S,S-Dimethyl-beta-propiothetin; 3-(Methylthio)propanoate; Dimethyl sulfone; Dimethyl sulfoxide; Methanesulfonic acid; Alkanesulfonate; S-Sulfanylglutathione; Polysulfide; 3-(Methylthio)propanoyl-CoA; 3-(Methylthio)acryloyl-CoA; (2R)-2-Hydroxy-4-(methylsulfanyl)butanoate; (2R)-4-(Dimethylsulfaniumyl)-2-hydroxybutanoate; Protein-trisulfide; 3-Aminopropyl(dimethyl)sulfanium; 3-Dimethylsulfoniopropionaldehyde

Related pathways
Glycine, serine and threonine metabolism; Cysteine and methionine metabolism; Propanoate metabolism
